MapMan bin: RNA processing > RNA modification > tRNA methylation > TRM8-TRM82 tRNA guanosine-methyltransferase complex > component TRM8
Species: Oryza brachyantha
Database: MapMan bin assignment (PLAZA 5.0)
Identifier: 16.5.7.3.1
Parent bin: RNA processing > RNA modification > tRNA methylation > TRM8-TRM82 tRNA guanosine-methyltransferase complex

Genes assigned to this bin (1):
- LOC102704620 (tRNA (guanine-N(7)-)-methyltransferase)
